# Pavir.7KG201400 targets (part 1 of 2)

Organism: Panicum virgatum
Source: PlantRegMap

Genes with the motif in their promoter (1675):
Pavir.1NG082100, Pavir.6KG012200, Pavir.9NG782900, Pavir.7KG003300, Pavir.5KG294600, Pavir.J766500, Pavir.7NG018200, Pavir.5KG499300, Pavir.5KG474700, Pavir.J059600, Pavir.9KG013600, Pavir.3KG256400, Pavir.2KG039100, Pavir.9NG531800, Pavir.8KG059200, Pavir.2KG319000, Pavir.3NG242100, Pavir.3KG436600, Pavir.2NG545500, Pavir.2NG493600, Pavir.9NG661200, Pavir.5NG390700, Pavir.9NG450900, Pavir.7NG113100, Pavir.7NG419100,
Pavir.4KG370400, Pavir.2NG558200, Pavir.7NG259000, Pavir.1NG473800, Pavir.7NG416900, Pavir.5KG276100, Pavir.9NG755800, Pavir.8KG296600, Pavir.9NG384000, Pavir.9NG240900, Pavir.3NG026200, Pavir.3NG183100, Pavir.9NG841300, Pavir.9KG020900, Pavir.2KG039500, Pavir.4KG130900, Pavir.2KG509800, Pavir.2KG237000, Pavir.1NG406400, Pavir.7NG209500, Pavir.5NG218900, Pavir.3NG103300, Pavir.2NG530800, Pavir.1KG135000, Pavir.2KG083500,
Pavir.9KG552200, Pavir.5KG247500, Pavir.6KG171400, Pavir.7NG375200, Pavir.2KG002700, Pavir.4NG025200, Pavir.5NG052300, Pavir.9KG389000, Pavir.2KG592300, Pavir.5KG643900, Pavir.1KG512300, Pavir.8KG279800, Pavir.9NG852800, Pavir.4NG237100, Pavir.2NG335100, Pavir.8KG274000, Pavir.6KG171500, Pavir.1KG381000, Pavir.2NG495900, Pavir.2KG324800, Pavir.2KG059400, Pavir.4KG313200, Pavir.9NG333400, Pavir.7KG326400, Pavir.4KG365700,
Pavir.4KG349800, Pavir.2KG337900, Pavir.6KG232500, Pavir.1KG031500, Pavir.2KG038000, Pavir.3KG213000, Pavir.5KG078700, Pavir.9KG297900, Pavir.8NG282800, Pavir.5NG557000, Pavir.9KG452800, Pavir.6NG223000, Pavir.8NG277400, Pavir.J749400, Pavir.5KG408600, Pavir.8KG267300, Pavir.8NG190800, Pavir.9KG116200, Pavir.2NG256800, Pavir.5KG690900, Pavir.2NG452200, Pavir.7KG084200, Pavir.2NG592900, Pavir.8KG155300, Pavir.6KG098200,
Pavir.2NG516600, Pavir.2NG483300, Pavir.8KG302300, Pavir.2NG234300, Pavir.2NG316300, Pavir.8NG117500, Pavir.3KG539300, Pavir.6NG366400, Pavir.1NG472000, Pavir.4NG091300, Pavir.2NG594700, Pavir.5KG605500, Pavir.9KG118800, Pavir.9KG122600, Pavir.1KG269400, Pavir.9KG269700, Pavir.J742200, Pavir.1NG212700, Pavir.1KG217100, Pavir.2NG328800, Pavir.3NG049300, Pavir.4KG257200, Pavir.1NG558400, Pavir.2KG114600, Pavir.9NG249500,
Pavir.3KG002600, Pavir.1NG489700, Pavir.6KG225900, Pavir.5KG233200, Pavir.9NG258400, Pavir.2KG307000, Pavir.8NG111600, Pavir.5NG635300, Pavir.7KG395900, Pavir.3NG136100, Pavir.8KG290700, Pavir.4NG041600, Pavir.J526600, Pavir.1NG467100, Pavir.9KG188000, Pavir.8NG206300, Pavir.6NG125600, Pavir.9KG050300, Pavir.7KG000500, Pavir.8NG050100, Pavir.9NG621300, Pavir.J160600, Pavir.9NG325300, Pavir.9NG357700, Pavir.9NG402200,
Pavir.4KG091500, Pavir.9NG430200, Pavir.5NG061300, Pavir.9KG034600, Pavir.8KG344500, Pavir.5NG050700, Pavir.8NG121200, Pavir.5KG770100, Pavir.2NG530000, Pavir.4KG257300, Pavir.1NG507300, Pavir.9KG391300, Pavir.1KG048100, Pavir.2KG082100, Pavir.9KG162500, Pavir.1KG417600, Pavir.1KG228300, Pavir.9KG455600, Pavir.4NG257000, Pavir.1KG166700, Pavir.2KG004400, Pavir.8NG032700, Pavir.2NG281800, Pavir.6NG252900, Pavir.9KG371700,
Pavir.3KG502400, Pavir.4KG355100, Pavir.3KG176000, Pavir.3KG450600, Pavir.6KG189200, Pavir.9NG433400, Pavir.4NG295900, Pavir.9KG268900, Pavir.9NG497500, Pavir.7KG334200, Pavir.9NG223000, Pavir.4KG347400, Pavir.2KG107600, Pavir.7NG114600, Pavir.6KG173800, Pavir.2NG065200, Pavir.4NG239000, Pavir.3NG261800, Pavir.4KG131100, Pavir.1NG163400, Pavir.7KG100500, Pavir.J642800, Pavir.5NG350600, Pavir.3NG222500, Pavir.3NG174800,
Pavir.7NG120300, Pavir.6KG334100, Pavir.1KG314000, Pavir.5KG434300, Pavir.3NG285900, Pavir.6NG120000, Pavir.4KG151300, Pavir.1KG501400, Pavir.3KG355000, Pavir.5KG084300, Pavir.3KG265800, Pavir.6KG067800, Pavir.8NG140400, Pavir.J154700, Pavir.5NG096700, Pavir.J473000, Pavir.7NG114200, Pavir.8KG362800, Pavir.3NG070400, Pavir.1KG060500, Pavir.9NG612600, Pavir.1NG282900, Pavir.6KG332500, Pavir.9KG438800, Pavir.7NG068000,
Pavir.9KG107700, Pavir.8NG231200, Pavir.2NG297800, Pavir.5NG551700, Pavir.8KG137400, Pavir.6KG192400, Pavir.2KG464300, Pavir.J409600, Pavir.5KG691000, Pavir.J109500, Pavir.3KG188100, Pavir.2NG512500, Pavir.9KG313100, Pavir.5KG364100, Pavir.4KG261000, Pavir.7KG334800, Pavir.J011300, Pavir.6KG129200, Pavir.3KG513000, Pavir.9NG378600, Pavir.4NG274700, Pavir.1KG512000, Pavir.2NG150900, Pavir.2KG551800, Pavir.3KG146100,
Pavir.7NG010500, Pavir.J204400, Pavir.3KG112100, Pavir.7NG330800, Pavir.5KG076900, Pavir.7NG004300, Pavir.2KG462800, Pavir.5KG384000, Pavir.2KG373500, Pavir.1KG103100, Pavir.5KG158800, Pavir.8KG362700, Pavir.9NG609900, Pavir.J007300, Pavir.8NG223700, Pavir.1NG345400, Pavir.2KG174100, Pavir.5NG523300, Pavir.6KG237300, Pavir.6KG198500, Pavir.3NG167400, Pavir.2KG537000, Pavir.9KG478600, Pavir.2NG218500, Pavir.2NG065700,
Pavir.8NG088100, Pavir.5NG643200, Pavir.6KG116600, Pavir.5KG464200, Pavir.6NG094600, Pavir.7KG118000, Pavir.4NG192800, Pavir.4KG320900, Pavir.7KG066600, Pavir.9NG550200, Pavir.2KG417600, Pavir.2NG452400, Pavir.5KG013100, Pavir.5KG195500, Pavir.8KG213400, Pavir.J193300, Pavir.J702200, Pavir.8KG038600, Pavir.3KG523500, Pavir.3NG210800, Pavir.4KG267700, Pavir.7KG176000, Pavir.2NG411000, Pavir.9NG393600, Pavir.7KG076500,
Pavir.3NG259000, Pavir.5KG450100, Pavir.4KG059700, Pavir.1NG162700, Pavir.8NG328500, Pavir.1NG355700, Pavir.7KG061100, Pavir.1NG346300, Pavir.8KG005700, Pavir.5NG533800, Pavir.2NG008500, Pavir.9NG441300, Pavir.1KG402700, Pavir.2KG258500, Pavir.9NG316300, Pavir.5KG018500, Pavir.1NG233800, Pavir.7NG419300, Pavir.2NG363000, Pavir.8KG092300, Pavir.9KG102600, Pavir.7NG093000, Pavir.4NG207100, Pavir.5NG325500, Pavir.8NG343400,
Pavir.8NG182900, Pavir.6KG217700, Pavir.2KG321700, Pavir.9KG554500, Pavir.2NG419700, Pavir.9NG511200, Pavir.7NG167700, Pavir.6KG082300, Pavir.4KG165600, Pavir.3NG090100, Pavir.3KG480700, Pavir.9KG009400, Pavir.5KG424000, Pavir.5NG285500, Pavir.9NG215400, Pavir.J106700, Pavir.2NG410200, Pavir.9NG810200, Pavir.9NG163900, Pavir.5KG429400, Pavir.8KG196500, Pavir.2KG147700, Pavir.7NG266300, Pavir.9NG735400, Pavir.5KG771000,
Pavir.2NG105600, Pavir.4KG403300, Pavir.4NG115300, Pavir.1NG456500, Pavir.8NG333900, Pavir.8NG090000, Pavir.5KG704000, Pavir.8KG247100, Pavir.9NG225300, Pavir.J325600, Pavir.5NG017700, Pavir.3KG217400, Pavir.3NG305300, Pavir.7NG020900, Pavir.5NG427300, Pavir.7KG055700, Pavir.9NG318700, Pavir.4KG389600, Pavir.9KG533400, Pavir.1KG164000, Pavir.6KG394200, Pavir.2NG383200, Pavir.9KG135400, Pavir.J509300, Pavir.4KG303500,
Pavir.9NG651500, Pavir.3KG356500, Pavir.2NG233500, Pavir.6NG277000, Pavir.7NG432000, Pavir.9KG385300, Pavir.5NG613800, Pavir.9NG463500, Pavir.5KG703400, Pavir.5NG572800, Pavir.6KG400600, Pavir.4NG157400, Pavir.1KG132700, Pavir.2NG437300, Pavir.1NG453300, Pavir.9NG441600, Pavir.3NG172000, Pavir.2NG082400, Pavir.9NG414400, Pavir.7NG427400, Pavir.1NG170200, Pavir.7KG230000, Pavir.8NG004500, Pavir.9KG416300, Pavir.1KG043900,
Pavir.8NG113400, Pavir.5KG220800, Pavir.9KG386900, Pavir.2NG389200, Pavir.5KG058200, Pavir.2NG375900, Pavir.9KG464700, Pavir.9NG207200, Pavir.4KG304500, Pavir.J534400, Pavir.3NG024500, Pavir.1NG496200, Pavir.6NG157000, Pavir.4NG058800, Pavir.8NG109700, Pavir.J302400, Pavir.4KG120400, Pavir.7NG054700, Pavir.7NG392400, Pavir.1NG208500, Pavir.7NG371100, Pavir.3KG023700, Pavir.6NG202400, Pavir.4KG399000, Pavir.2KG561100,
Pavir.9NG766000, Pavir.5NG136600, Pavir.8NG224600, Pavir.3KG022300, Pavir.9NG649000, Pavir.9NG373800, Pavir.5KG309800, Pavir.6KG313900, Pavir.2NG256300, Pavir.4NG062200, Pavir.9KG215100, Pavir.4NG311300, Pavir.7KG371600, Pavir.2NG280700, Pavir.3KG000100, Pavir.1NG553000, Pavir.3NG031500, Pavir.5NG622200, Pavir.8KG288500, Pavir.1KG383000, Pavir.8KG120100, Pavir.J101200, Pavir.7KG221400, Pavir.8NG325700, Pavir.6KG230800,
Pavir.J361400, Pavir.6NG256800, Pavir.7NG115900, Pavir.6KG024600, Pavir.3KG470300, Pavir.5NG123200, Pavir.6KG314000, Pavir.3KG052200, Pavir.6NG363200, Pavir.6KG240900, Pavir.2KG496600, Pavir.2KG364700, Pavir.4NG024600, Pavir.3KG182600, Pavir.1NG284600, Pavir.8NG020600, Pavir.6KG381300, Pavir.2NG554100, Pavir.7NG438900, Pavir.5KG444800, Pavir.9NG846900, Pavir.6NG155300, Pavir.1NG110100, Pavir.3KG344900, Pavir.6KG394100,
Pavir.7KG102900, Pavir.2KG038800, Pavir.2NG093000, Pavir.2KG573300, Pavir.5KG265100, Pavir.J120700, Pavir.9KG383600, Pavir.J523400, Pavir.1NG389100, Pavir.4NG337500, Pavir.J154400, Pavir.7NG002200, Pavir.8KG354500, Pavir.1NG352800, Pavir.9NG154000, Pavir.5NG039500, Pavir.7KG126200, Pavir.5NG285300, Pavir.J642300, Pavir.2KG554900, Pavir.6KG334500, Pavir.7NG410000, Pavir.3KG078400, Pavir.7KG355200, Pavir.5NG104900,
Pavir.5NG335000, Pavir.6KG245500, Pavir.1NG020600, Pavir.J278400, Pavir.5NG241600, Pavir.4KG303900, Pavir.5KG020800, Pavir.8KG152700, Pavir.9KG113000, Pavir.2NG228400, Pavir.4NG086400, Pavir.J565500, Pavir.4NG332800, Pavir.1NG156700, Pavir.7NG089800, Pavir.6NG193300, Pavir.8NG138000, Pavir.1NG310800, Pavir.4KG216000, Pavir.7NG179000, Pavir.5KG088200, Pavir.7KG137400, Pavir.7KG253100, Pavir.9NG456000, Pavir.5KG730700,
Pavir.1KG374000, Pavir.5NG379600, Pavir.7KG364500, Pavir.3KG037200, Pavir.8NG267600, Pavir.J640800, Pavir.4KG048500, Pavir.3NG125400, Pavir.3NG208700, Pavir.8KG353600, Pavir.9NG135200, Pavir.6NG091700, Pavir.1KG371100, Pavir.2NG266700, Pavir.4KG144100, Pavir.5KG393700, Pavir.7NG021300, Pavir.2NG248800, Pavir.6NG271100, Pavir.8KG083300, Pavir.7NG386500, Pavir.2NG046700, Pavir.5NG121400, Pavir.J543200, Pavir.2NG454800,
Pavir.1KG139800, Pavir.J276500, Pavir.8KG382700, Pavir.3KG474500, Pavir.2KG242200, Pavir.6NG312900, Pavir.7NG084400, Pavir.8KG156700, Pavir.J267400, Pavir.8NG333200, Pavir.9NG349500, Pavir.4NG049800, Pavir.9NG002900, Pavir.3KG231500, Pavir.1NG036200, Pavir.6NG305700, Pavir.5KG405600, Pavir.3NG212700, Pavir.4KG211400, Pavir.7NG373900, Pavir.1KG058900, Pavir.7NG005200, Pavir.7NG427300, Pavir.5KG097400, Pavir.5NG030500,
Pavir.7NG036900, Pavir.2KG240700, Pavir.8NG154000, Pavir.9NG499800, Pavir.9NG050900, Pavir.2NG549300, Pavir.1NG091400, Pavir.6KG069500, Pavir.1NG226200, Pavir.5KG777200, Pavir.6NG128300, Pavir.2KG412100, Pavir.2NG462300, Pavir.2NG380400, Pavir.6KG012800, Pavir.1NG413000, Pavir.9NG797300, Pavir.8NG043200, Pavir.J115400, Pavir.1NG064100, Pavir.4NG214600, Pavir.4KG342400, Pavir.9KG030300, Pavir.2KG094800, Pavir.J049400,
Pavir.3KG407200, Pavir.5KG732900, Pavir.7KG101900, Pavir.1NG330700, Pavir.3NG026100, Pavir.4NG232400, Pavir.3KG237800, Pavir.2KG386900, Pavir.9KG100400, Pavir.9NG386600, Pavir.4KG326600, Pavir.6NG220200, Pavir.9NG149400, Pavir.J658400, Pavir.2KG317900, Pavir.4KG150600, Pavir.2NG024600, Pavir.8NG302900, Pavir.1NG510100, Pavir.3NG168700, Pavir.5KG198700, Pavir.3KG054400, Pavir.8KG362200, Pavir.2NG465800, Pavir.9NG033400,
Pavir.5KG669600, Pavir.6NG039100, Pavir.9NG267800, Pavir.7NG383400, Pavir.J099900, Pavir.J108500, Pavir.J200000, Pavir.7NG043900, Pavir.J392900, Pavir.1NG275900, Pavir.1NG177100, Pavir.8KG086000, Pavir.2KG110600, Pavir.2KG353600, Pavir.3KG107500, Pavir.8KG070900, Pavir.8NG229700, Pavir.7KG083400, Pavir.3KG213500, Pavir.7NG174500, Pavir.4KG159700, Pavir.6KG102300, Pavir.5KG653600, Pavir.7NG321400, Pavir.J680900,
Pavir.J068000, Pavir.5KG063200, Pavir.3KG389700, Pavir.J653000, Pavir.5NG285200, Pavir.2NG390500, Pavir.6KG405800, Pavir.3NG091200, Pavir.5KG675700, Pavir.1NG284300, Pavir.9NG408100, Pavir.J703900, Pavir.5KG695500, Pavir.2KG195000, Pavir.1NG356500, Pavir.8NG349500, Pavir.5NG392600, Pavir.9KG208900, Pavir.1NG140500, Pavir.3NG058700, Pavir.1NG398400, Pavir.8KG138000, Pavir.1NG422300, Pavir.3NG024200, Pavir.7NG018300,
Pavir.4KG091600, Pavir.2NG097300, Pavir.8KG086300, Pavir.2NG364800, Pavir.3KG498500, Pavir.3NG249000, Pavir.2KG220100, Pavir.3KG008000, Pavir.5KG675300, Pavir.2NG119400, Pavir.6KG150300, Pavir.5NG128800, Pavir.4KG116900, Pavir.6KG241400, Pavir.6KG339800, Pavir.9NG472100, Pavir.2NG486100, Pavir.5KG746000, Pavir.2NG131800, Pavir.8KG169500, Pavir.9NG751200, Pavir.8KG254600, Pavir.2NG157300, Pavir.4NG086600, Pavir.1KG427800,
Pavir.9NG833700, Pavir.3KG410800, Pavir.1NG482000, Pavir.6NG312500, Pavir.9NG820300, Pavir.1KG147300, Pavir.1NG554600, Pavir.3NG178300, Pavir.1NG491800, Pavir.1NG038600, Pavir.5KG122700, Pavir.1NG140900, Pavir.3KG480800, Pavir.9KG301000, Pavir.9NG557900, Pavir.2NG293400, Pavir.3KG157500, Pavir.8KG001400, Pavir.4NG319400, Pavir.7KG342200, Pavir.9NG664200, Pavir.9KG066500, Pavir.7KG188900, Pavir.3KG569200, Pavir.5NG210800,
Pavir.8NG007900, Pavir.3NG218500, Pavir.4KG252500, Pavir.4NG176700, Pavir.3KG189500, Pavir.7NG269200, Pavir.2KG110100, Pavir.9NG054300, Pavir.3KG474200, Pavir.J520000, Pavir.4NG181900, Pavir.4KG098600, Pavir.6KG166000, Pavir.3KG200800, Pavir.4NG009700, Pavir.5KG401200, Pavir.J425200, Pavir.4NG252600, Pavir.2KG186700, Pavir.7NG151100, Pavir.5NG073200, Pavir.6KG064500, Pavir.9KG275400, Pavir.1NG174900, Pavir.1NG368600,
Pavir.2KG166300, Pavir.4NG233400, Pavir.4KG111600, Pavir.9NG481400, Pavir.3KG174300, Pavir.3KG044300, Pavir.2NG348700, Pavir.3NG310300, Pavir.9KG175400, Pavir.3KG182500, Pavir.8KG285700, Pavir.4KG343500, Pavir.8KG091900, Pavir.2NG629000, Pavir.4KG297300, Pavir.3KG070900, Pavir.4KG388500, Pavir.6NG315300, Pavir.6KG036200, Pavir.2KG382500, Pavir.4NG029200, Pavir.2NG197900, Pavir.5KG630400, Pavir.8NG036400, Pavir.9KG501300,
Pavir.2NG499700, Pavir.8KG211500, Pavir.5NG318400, Pavir.6NG151600, Pavir.2NG018000, Pavir.3KG057700, Pavir.J677400, Pavir.9NG716700, Pavir.5NG167200, Pavir.9NG492100, Pavir.1NG557900, Pavir.2NG352700, Pavir.J045100, Pavir.2KG145300, Pavir.2KG553800, Pavir.5KG397700, Pavir.5NG128700, Pavir.3NG278100, Pavir.9KG193300, Pavir.2KG508800, Pavir.3KG148000, Pavir.7KG281300, Pavir.9NG493200, Pavir.9NG172500, Pavir.7NG135600,
Pavir.5KG263300, Pavir.1NG078700, Pavir.2NG112400, Pavir.1KG002700, Pavir.7NG247100, Pavir.8KG294400, Pavir.2NG040800, Pavir.9KG458600, Pavir.7NG182000, Pavir.9KG587100, Pavir.3KG034300, Pavir.8NG272100, Pavir.6KG060900, Pavir.5KG601800, Pavir.5KG050500, Pavir.7NG306800, Pavir.4NG184500, Pavir.2NG552700, Pavir.9KG249300, Pavir.8NG320600, Pavir.6NG016400, Pavir.3NG214600, Pavir.3KG157400, Pavir.3KG225700, Pavir.6KG074600,
Pavir.8KG306800, Pavir.5KG267200, Pavir.4NG291200, Pavir.5KG548400, Pavir.3KG571500, Pavir.8KG120600, Pavir.1NG012700, Pavir.7NG447300, Pavir.4KG008700, Pavir.7KG053600, Pavir.1NG488800, Pavir.5NG066200, Pavir.8NG322500, Pavir.4KG120900, Pavir.4NG288800, Pavir.5NG293100, Pavir.3NG114900, Pavir.8NG145800, Pavir.3KG199600, Pavir.3NG174700, Pavir.J668100, Pavir.6NG276300, Pavir.5KG424600, Pavir.5KG038200, Pavir.8KG324300
